Pathway: Phenylalanine, tyrosine and tryptophan biosynthesis - Christensenella minuta
KEGG pathway cmiu00400
Organism: Christensenella minuta (Prokaryotes > Bacteria > Clostridia > Christensenella)
Genes are placed on KEGG's reference pathway by orthology. The organism may not use every step.
Class: Metabolism > Amino acid metabolism

## Tryptophan biosynthesis, chorismate => tryptophan (module M00023, complete in this genome)
(1) Chorismate => Anthranilate. Chorismate + Ammonia <=> Anthranilate + Pyruvate + H2O (R00985, EC 4.1.3.27). Catalysed by anthranilate synthase component I: trpE (B1H56_01915); anthranilate synthase/phosphoribosyltransferase: B1H56_01920. Alternatively: Chorismate + L-Glutamine <=> Anthranilate + Pyruvate + L-Glutamate (R00986, EC 4.1.3.27). Catalysed by anthranilate synthase component I: trpE; anthranilate synthase/phosphoribosyltransferase: B1H56_01920.
(2) Anthranilate <=> N-(5-Phospho-D-ribosyl)anthranilate. N-(5-Phospho-D-ribosyl)anthranilate + Diphosphate <=> Anthranilate + 5-Phospho-alpha-D-ribose 1-diphosphate (R01073, EC 2.4.2.18). Catalysed by anthranilate synthase/phosphoribosyltransferase: B1H56_01920.
(3) N-(5-Phospho-D-ribosyl)anthranilate <=> 1-(2-Carboxyphenylamino)-1-deoxy-D-ribulose 5-phosphate (R03509, EC 5.3.1.24). Catalysed by phosphoribosylanthranilate isomerase: B1H56_01930.
(4) 1-(2-Carboxyphenylamino)-1-deoxy-D-ribulose 5-phosphate <=> Indoleglycerol phosphate. 1-(2-Carboxyphenylamino)-1-deoxy-D-ribulose 5-phosphate <=> Indoleglycerol phosphate + CO2 + H2O (R03508, EC 4.1.1.48). Catalysed by indole-3-glycerol phosphate synthase: B1H56_01925.
(5) Indoleglycerol phosphate <=> L-Tryptophan. L-Serine + Indoleglycerol phosphate <=> L-Tryptophan + D-Glyceraldehyde 3-phosphate + H2O (R02722, EC 4.2.1.20). Catalysed by tryptophan synthase alpha chain: B1H56_01940; tryptophan synthase beta chain: trpB (B1H56_01935); tryptophan synthase beta chain: B1H56_02485.

## Shikimate pathway, phosphoenolpyruvate + erythrose-4P => chorismate (module M00022, partly present)
(1) Phosphoenolpyruvate + D-Erythrose 4-phosphate => 2-Dehydro-3-deoxy-D-arabino-heptonate 7-phosphate. Phosphoenolpyruvate + D-Erythrose 4-phosphate + H2O <=> 2-Dehydro-3-deoxy-D-arabino-heptonate 7-phosphate + Orthophosphate (R01826, EC 2.5.1.54). Catalysed by 3-deoxy-7-phosphoheptulonate synthase: aroF (B1H56_04490), aroF (B1H56_04495).
(2) 2-Dehydro-3-deoxy-D-arabino-heptonate 7-phosphate => 3-Dehydroquinate. 2-Dehydro-3-deoxy-D-arabino-heptonate 7-phosphate <=> 3-Dehydroquinate + Orthophosphate (R03083, EC 4.2.3.4). Catalysed by 3-dehydroquinate synthase: aroB (B1H56_04485).
(3) 3-Dehydroquinate <=> 3-Dehydroshikimate. 3-Dehydroquinate <=> 3-Dehydroshikimate + H2O (R03084, EC 4.2.1.10). Catalysed by 3-dehydroquinate dehydratase II: aroQ (B1H56_04455).
(4) 3-Dehydroshikimate <=> Shikimate. Reaction R02413. No gene is listed for this step.
(5) Shikimate => Shikimate 3-phosphate. ATP + Shikimate <=> ADP + Shikimate 3-phosphate (R02412, EC 2.7.1.71). Catalysed by shikimate kinase: B1H56_04465.
(6) Shikimate 3-phosphate <=> 5-O-(1-Carboxyvinyl)-3-phosphoshikimate. Phosphoenolpyruvate + Shikimate 3-phosphate <=> Orthophosphate + 5-O-(1-Carboxyvinyl)-3-phosphoshikimate (R03460, EC 2.5.1.19). Catalysed by 3-phosphoshikimate 1-carboxyvinyltransferase: aroA (B1H56_04480).
(7) 5-O-(1-Carboxyvinyl)-3-phosphoshikimate => Chorismate. 5-O-(1-Carboxyvinyl)-3-phosphoshikimate <=> Chorismate + Orthophosphate (R01714, EC 4.2.3.5). Catalysed by chorismate synthase: B1H56_04475.

## Tyrosine biosynthesis, chorismate => HPP => tyrosine (module M00025, partly present)
(1) Chorismate <=> Prephenate (R01715, EC 5.4.99.5). Catalysed by chorismate mutase / prephenate dehydratase: B1H56_04470.
(2) Prephenate <=> 3-(4-Hydroxyphenyl)pyruvate. Prephenate + NAD+ <=> 3-(4-Hydroxyphenyl)pyruvate + CO2 + NADH + H+ (R01728, EC 1.3.1.12). Catalysed by prephenate dehydrogenase: B1H56_08460.
(3) 3-(4-Hydroxyphenyl)pyruvate <=> L-Tyrosine. L-Tyrosine + 2-Oxoglutarate <=> 3-(4-Hydroxyphenyl)pyruvate + L-Glutamate (R00734, EC 2.6.1.1, 2.6.1.9). Catalysed by aspartate aminotransferase: B1H56_14150; histidinol-phosphate aminotransferase: B1H56_08455.

## Further reactions
Prephenate => Phenylpyruvate. Prephenate <=> Phenylpyruvate + H2O + CO2 (R01373, EC 4.2.1.51). Catalysed by chorismate mutase / prephenate dehydratase: B1H56_04470.
Phenylpyruvate <=> L-Phenylalanine. L-Phenylalanine + 2-Oxoglutarate <=> Phenylpyruvate + L-Glutamate (R00694, EC 2.6.1.1, 2.6.1.9). Catalysed by aspartate aminotransferase: B1H56_14150; histidinol-phosphate aminotransferase: B1H56_08455.
L-Arogenate => L-Phenylalanine. L-Arogenate <=> L-Phenylalanine + H2O + CO2 (R00691, EC 4.2.1.51). Catalysed by chorismate mutase / prephenate dehydratase: B1H56_04470.
Indoleglycerol phosphate <=> Indole. Indoleglycerol phosphate <=> Indole + D-Glyceraldehyde 3-phosphate (R02340, EC 4.2.1.20). Catalysed by tryptophan synthase alpha chain: B1H56_01940; tryptophan synthase beta chain: trpB; tryptophan synthase beta chain: B1H56_02485.
Indole => L-Tryptophan. L-Serine + Indole <=> L-Tryptophan + H2O (R00674, EC 4.2.1.20). Catalysed by tryptophan synthase alpha chain: B1H56_01940; tryptophan synthase beta chain: trpB; tryptophan synthase beta chain: B1H56_02485.

## Modules complete in this genome
Tryptophan biosynthesis, chorismate => tryptophan (M00023)
